Purine synthesis in Prevotella shahii JCM 12083
Subsystem of AGORA2 Prevotella shahii JCM 12083, a genome-scale metabolic model of Prevotella shahii JCM 12083, version 2.01. It holds 11 reactions and 12 genes.
Reactions are grouped by the subsystem they have in other AGORA2 strains.

reaction | equation | compartment | EC | gene rule | PMID
adenylsuccinate lyase | N6-(1,2-Dicarboxyethyl)-AMP <=> AMP + Fumarate | cytoplasm | 4.3.2.2 | g.242275.CDS.1 or g.242275.CDS.1 | -
adenylosuccinate lyase | (S)-2-[5-Amino-1-(5-phospho-D-ribosyl)imidazole-4-carboxamido]succinate <=> 5-Amino-1-(5-Phospho-D-ribosyl)imidazole-4-carboxamide + Fumarate | cytoplasm | 4.3.2.2 | g.242275.CDS.1 or g.242275.CDS.1 | -
Phosphoribosylaminoimidazolecarboxamide Formyltransferase | 10-Formyltetrahydrofolate + 5-Amino-1-(5-Phospho-D-ribosyl)imidazole-4-carboxamide <=> 5-Formamido-1-(5-phospho-D-ribosyl)imidazole-4-carboxamide + 5,6,7,8-Tetrahydrofolate | cytoplasm | 2.1.2.3 | (g.242275.CDS.1394 or g.242275.CDS.1258) and (g.242275.CDS.1394 or g.242275.CDS.1258) | -
IMP Cyclohydrolase | Water + IMP <=> 5-Formamido-1-(5-phospho-D-ribosyl)imidazole-4-carboxamide | cytoplasm | 2.1.2.3, 3.5.4.10 | (g.242275.CDS.1258 or g.242275.CDS.1394) and (g.242275.CDS.1394 or g.242275.CDS.1258) | -
Glutamine Phosphoribosyldiphosphate Amidotransferase | L-glutamine + Water + 5-Phospho-alpha-D-ribose 1-diphosphate => L-glutamate + Diphosphate + 5-Phospho-beta-D-ribosylamine | cytoplasm | 2.4.2.14 | g.242275.CDS.1761 | -
phosphoribosylglycinamide synthetase | ATP + Glycine + 5-Phospho-beta-D-ribosylamine => ADP + N1-(5-Phospho-D-ribosyl)glycinamide + proton + hydrogenphosphate | cytoplasm | 6.3.4.13 | g.242275.CDS.3488 | -
phosphoribosylglycinamide formyltransferase, irreversible | 10-Formyltetrahydrofolate + N1-(5-Phospho-D-ribosyl)glycinamide => N2-Formyl-N1-(5-phospho-D-ribosyl)glycinamide + proton + 5,6,7,8-Tetrahydrofolate | cytoplasm | 2.1.2.2 | g.242275.CDS.469 or g.242275.CDS.469 | -
Phosphoribosylformylglycinamidine Synthase | ATP + N2-Formyl-N1-(5-phospho-D-ribosyl)glycinamide + L-glutamine + Water => ADP + 2-(Formamido)-N1-(5-phospho-D-ribosyl)acetamidine + L-glutamate + proton + hydrogenphosphate | cytoplasm | 6.3.5.3 | (g.242275.CDS.3063 or g.242275.CDS.3423 or g.242275.CDS.3258) and unknown gene and (g.242275.CDS.3258 or g.242275.CDS.3063 or g.242275.CDS.3423) | -
phosphoribosylaminoimidazole synthase | ATP + 2-(Formamido)-N1-(5-phospho-D-ribosyl)acetamidine => ADP + 5-amino-1-(5-phospho-D-ribosyl)imidazole + 2 proton + hydrogenphosphate | cytoplasm | 6.3.3.1 | g.242275.CDS.2213 or g.242275.CDS.2213 | -
Phosphoribosylaminoimidazole carboxylase | 5-amino-1-(5-phospho-D-ribosyl)imidazole + ATP + Bicarbonate => 5-amino-1-(5-phospho-D-ribosyl)imidazole-4-carboxylate + ADP + proton + hydrogenphosphate | cytoplasm | 4.1.1.21 | g.242275.CDS.1543 and unknown gene | -
phosphoribosylaminoimidazolesuccinocarboxamide synthase | 5-amino-1-(5-phospho-D-ribosyl)imidazole-4-carboxylate + L-aspartate + ATP => (S)-2-[5-Amino-1-(5-phospho-D-ribosyl)imidazole-4-carboxamido]succinate + ADP + proton + hydrogenphosphate | cytoplasm | 6.3.2.6 | g.242275.CDS.2558 or g.242275.CDS.2213 | -